Organism: Oryza sativa Kitaake
Source: MapMan bin assignment (PLAZA 5.0)

Genes assigned to this bin (1):
- OsKitaake09g177400

MapMan bin: Photosynthesis > calvin cycle > triosephosphate isomerase
Identifier: 1.2.4
Parent bin: Photosynthesis > calvin cycle
